Citric Acid Cycle in Nitrospira defluvii
Subsystem of EMBL GEMs Nitrospira defluvii, a genome-scale metabolic model of Nitrospira defluvii. It holds 8 reactions and 12 genes.
The model file names no subsystems; reactions are grouped by the subsystem or pathway that their identifiers have in BiGG, VMH, KEGG or MetaCyc, so a group may be only a fragment of its pathway.

1. Oxoglutarate dehydrogenase (dihydrolipoamide S-succinyltransferase) (AKGDb), EC 2.3.1.61
   CoA + S Succinyldihydrolipoamide => Succinyl-CoA + Dihydrolipoamide  (cytosol)
   Genes: WP_083817450.1

2. Succinyl-CoA synthetase (ADP-forming) (SUCOAS), EC 6.2.1.5
   ATP + CoA + Succinate <=> ADP + Phosphate + Succinyl-CoA  (cytosol)
   Genes: WP_013247432.1 and WP_013247433.1

3. Fumarase (FUM), EC 4.2.1.2
   Fumarate + H2O <=> L-Malate  (cytosol)
   Genes: WP_013248985.1

4. Malate dehydrogenase (MDH), EC 1.1.1.37
   L-Malate + NAD+ <=> H+ + NADH + Oxaloacetate  (cytosol)
   Genes: WP_013248105.1 or WP_013250066.1

5. Citrate synthase (CS), EC 2.3.3.3
   Acetyl-CoA + H2O + Oxaloacetate => Citrate + CoA + H+  (cytosol)
   Genes: WP_013248982.1 or WP_013249642.1

6. ATP-Citrate lyase (ACITL), EC 4.1.3.6
   ATP + Citrate + CoA => Acetyl-CoA + ADP + Oxaloacetate + Phosphate  (cytosol)
   Genes: WP_013247426.1 and WP_013247427.1

7. Aconitase (ACONT), EC 4.2.1.3
   Citrate <=> Isocitrate  (cytosol)
   Genes: WP_013247428.1

8. Isocitrate dehydrogenase (NADP) (ICDHyr), EC 1.1.1.42
   Isocitrate + NADP+ <=> 2-Oxoglutarate + CO2 + NADPH  (cytosol)
   Genes: WP_013247429.1

Genes: WP_013247426.1, WP_013247427.1, WP_013247428.1, WP_083817450.1, WP_013248982.1, WP_013249642.1, WP_013248985.1, WP_013247429.1, WP_013248105.1, WP_013250066.1, WP_013247432.1, WP_013247433.1